# Vitamin B6 metabolism - Candidatus Atelocyanobacterium thalassa
KEGG pathway cyu00750
Organism: Candidatus Atelocyanobacterium thalassa (Prokaryotes > Bacteria > Cyanobacteriota > Atelocyanobacterium)
Projected from a reference pathway through KEGG orthologs, so not all of it need apply to this organism.
Class: Metabolism > Metabolism of cofactors and vitamins

[Reactions]
  3-Amino-2-oxopropyl phosphate => Pyridoxine phosphate. 3-Amino-2-oxopropyl phosphate + 1-Deoxy-D-xylulose 5-phosphate <=> Pyridoxine phosphate + Orthophosphate + 2 H2O (R05838, EC 2.6.99.2). Catalysed by pyridoxine 5-phosphate synthase: UCYN_12070.
  Pyridoxine phosphate => Pyridoxal phosphate. Pyridoxine phosphate + Oxygen <=> Hydrogen peroxide + Pyridoxal phosphate (R00278, EC 1.4.3.5). Catalysed by pyridoxamine 5'-phosphate oxidase: UCYN_05900.
  Pyridoxine <=> Pyridoxal. Pyridoxine + Oxygen <=> Pyridoxal + Hydrogen peroxide (R01711, EC 1.4.3.5). Catalysed by pyridoxamine 5'-phosphate oxidase: UCYN_05900.
  Pyridoxamine phosphate => Pyridoxal phosphate. Pyridoxamine phosphate + H2O + Oxygen <=> Pyridoxal phosphate + Ammonia + Hydrogen peroxide (R00277, EC 1.4.3.5). Catalysed by pyridoxamine 5'-phosphate oxidase: UCYN_05900.
  Pyridoxamine <=> Pyridoxal. Pyridoxamine + H2O + Oxygen <=> Pyridoxal + Ammonia + Hydrogen peroxide (R01710, EC 1.4.3.5). Catalysed by pyridoxamine 5'-phosphate oxidase: UCYN_05900.
